# Protein export - Winkia neuii subsp. anitrata
KEGG pathway wne03060
Organism: Winkia neuii subsp. anitrata (Prokaryotes > Bacteria > Actinomycetota > Winkia)
Derived from the reference map by orthology, which does not show that the pathway is active here.
Only part of this genome's gene assignments is listed here.
Class: Genetic Information Processing > Folding, sorting and degradation

Genes:
  secA (PIG85_03700): preprotein translocase subunit SecA [K03070; EC 7.4.2.8]
  secD (PIG85_05720): preprotein translocase subunit SecD [K03072]
  secE (PIG85_08210): preprotein translocase subunit SecE [K03073]
  secF (PIG85_05715): preprotein translocase subunit SecF [K03074]
  secG (PIG85_06040): preprotein translocase subunit SecG [K03075]
  secY (PIG85_02905): preprotein translocase subunit SecY [K03076]
  lepB (PIG85_04595): signal peptidase I [K03100; EC 3.4.21.89]
  lspA (PIG85_06415): signal peptidase II [K03101; EC 3.4.23.36]
  ffh (PIG85_06815): signal recognition particle protein [K03106; EC 3.6.5.4]
  ftsY (PIG85_06835): fused signal recognition particle receptor [K03110]
